A KEGG organism pathway
Organism: Mariniplasma anaerobium (Prokaryotes > Bacteria > Mycoplasmatota > Mariniplasma)
Projected from a reference pathway through KEGG orthologs, so not all of it need apply to this organism.

## Genes
- MPAN_000320: 5-formyltetrahydrofolate cyclo-ligase [K01934; EC 6.3.3.2]
- dfrA (MPAN_008420): dihydrofolate reductase [K00287; EC 1.5.1.3]
- glyA (MPAN_001900): serine hydroxymethyltransferase [K00600; EC 2.1.2.1]
- thyA (MPAN_008410): thymidylate synthase [K00560; EC 2.1.1.45]

The pathway described above: Folate transport and metabolism - Mariniplasma anaerobium
KEGG pathway manr04981
Class: Organismal Systems > Digestive system
